A KEGG organism pathway
Organism: Leptospira santarosai (Prokaryotes > Bacteria > Spirochaetota > Leptospira)
Genes are placed on KEGG's reference pathway by orthology. The organism may not use every step.

## Interactions and regulation (reference wiring, genes placed by orthology)
- Key: -> activation, -| inhibition, => induced expression, =| repressed expression, --- binding, -+- dissociation, ..> indirect effect, -/- lost interaction, ... state change.
- Sulfate/Thiosulfate is linked to the complex of LSS_13859 [cysA] + cysW + LSS_13849 [cysU] (relation type not given)
- Orthophosphate is linked to LSS_08904 [pstS] (relation type not given)
- Lipopolysaccharide is linked to the complex of LSS_02844 [wzt] + LSS_02849 [wzm] (relation type not given)
- Lipoprotein is linked to the complex of LSS_01512 [lolD]/LSS_07849 [lolD] + LSS_01517 [lolC_E_F]/LSS_07854 [lolC_E_F] (relation type not given)
- Lipopolysaccharide is linked to the complex of LSS_10873 [lptB] + LSS_06534 [lptG] + LSS_13704 [lptF] (relation type not given)
- Heme is linked to the complex of LSS_18563 [ccmB] + LSS_18568 [ccmC] (relation type not given)
- Phospholipid is linked to the complex of LSS_09079 [mlaF] + LSS_09084 [mlaE] + LSS_09074 [mlaD] (relation type not given)

## Genes
- LSS_10658: sulfate transporter subunit [K23163]
- LSS_13844: sulfate transporter subunit [K23163]
- LSS_13849: sulfate/thiosulfate transporter subunit [K02046]
- cysW (LSS_13854): sulfate/thiosulfate transporter permease subunit [K02047]
- LSS_13859: sulfate ABC transporter ATP-binding protein [K02045; EC 7.3.2.3]
- LSS_09074: ABC transporter substrate-binding protein [K02067]
- LSS_09084: ABC transporter permease [K02066]
- LSS_09079: organic solvent ABC transporter ATP-binding protein [K02065]
- LSS_08904: phosphate ABC transporter [K02040]
- LSS_17165: ABC transporter substrate-binding protein [K13893]
- LSS_04446: peptide ABC transporter permease [K13894]
- LSS_04441: ABC transporter permease [K13895]
- LSS_02849: ABC transporter permease [K09690]
- LSS_02844: ABC transporter ATP-binding protein [K09691; EC 7.5.2.14]
- LSS_01517: lipoprotein releasing system permease [K09808]
- LSS_07854: multidrug ABC transporter substrate-binding protein [K09808]
- LSS_01512: ATP-binding protein [K09810; EC 7.6.2.-]
- LSS_07849: lipoprotein releasing system ATPase LolD [K09810; EC 7.6.2.-]
- LSS_18568: ABC transporter permease [K02195]
- LSS_18563: ABC transporter permease [K02194]
- LSS_13704: permease [K07091]
- LSS_06534: permease [K11720]
- LSS_10873: ABC transporter ATP-binding protein [K06861; EC 7.5.2.5]
- LSS_00999: ABC transporter permease [K11085; EC 7.5.2.6]

Name of this pathway: ABC transporters - Leptospira santarosai
KEGG pathway lst02010
Class: Environmental Information Processing > Membrane transport

The ATP-binding cassette (ABC) transporters form one of the largest known protein families, and are widespread in bacteria, archaea, and eukaryotes. They couple ATP hydrolysis to active transport of a wide variety of substrates such as ions, sugars, lipids, sterols, peptides, proteins, and drugs. The structure of a prokaryotic ABC transporter usually consists of three components; typically two integral membrane proteins each having six transmembrane segments, two peripheral proteins that bind and hydrolyze ATP, and a periplasmic (or lipoprotein) substrate-binding protein. Many of the genes for the three components form operons as in fact observed in many bacterial and archaeal genomes. On the other hand, in a typical eukaryotic ABC transporter, the membrane spanning protein and the ATP-binding protein are fused, forming a multi-domain protein with the membrane-spanning domain (MSD) and the nucleotide-binding domain (NBD).
